Clusters of the STRING functional association network
Organism: Acinetobacter schindleri

Mixed, incl. Pseudouridine synthase, RsuA/RluB/E/F, and Chromosome partition: der, smc, rluB, scpB, scpA, cmk, APX63193.1
Mixed, incl. Acid phosphatase homologues, and Beta-propeller repeat: APX61952.1, APX61953.1, APX61954.1, APX61955.1, APX61956.1, rlmN, APX61960.1, APX61961.1, hisS, APX61964.1, bamB, APX62410.1
Mixed, incl. Beta-propeller repeat, and Tetratricopeptide repeats: rlmN, APX61960.1, APX61961.1, hisS, APX61964.1, bamB
Mixed, incl. Acid phosphatase homologues, and Immunoglobulin-like fold: APX61952.1, APX61953.1, APX61954.1, APX61955.1, APX61956.1, APX62410.1
Isoprenoid metabolic process: ispG, APX62196.1, dxr, ispF, APX62943.1, ispD, ispE, ispB, dxs, ispH
Isopentenyl diphosphate metabolic process: ispG, ispF, ispD, ispE, ispH
Mixed, incl. Pantothenate biosynthesis, and Phosphotransferase system (PTS): ptsP, APX61968.1, mazG, APX61970.1, pcnB, panB, panC, APX61975.1, ptsH, APX61977.1, panD
Pantothenate biosynthesis, and mRNA processing: pcnB, panB, panC, APX61975.1, APX61977.1, panD
Mixed, incl. Thiamine metabolism, and Biotin metabolic process: APX61630.1, grxC, APX61936.1, rsgA, orn, APX62140.1, APX62142.1, bioB-1, APX62165.1, bioA, bioF, bioC, bioD, rsmD, APX62291.1, APX62292.1, adk, APX62294.1, thiG, thiS, thiE, moeB, thiM, APX63230.1, APX63585.1, thiC, thiL
Biotin metabolic process, and Thiamine metabolic process: APX61630.1, APX62140.1, APX62142.1, bioB-1, APX62165.1, bioA, bioF, bioC, bioD, thiG, thiS, thiE, moeB, thiM, APX63230.1, APX63585.1, thiC
Thiamine metabolic process, and NUDIX domain: APX61630.1, APX62140.1, APX62142.1, thiG, thiS, thiE, moeB, thiM, APX63230.1, APX63585.1, thiC
Thiamine diphosphate metabolic process, and NUDIX domain: thiG, thiS, moeB, APX63230.1, thiC
Biotin metabolic process: bioB-1, bioA, bioF, bioC, bioD
Thiamine metabolism, and Glutaredoxin, GrxC: grxC, APX61936.1, rsgA, orn, adk, thiL
Mixed, incl. Potassium ion transport, and Xanthine transport: kup, hslO, APX61741.1, priA, APX61745.1, APX61847.1, APX62242.1, APX62243.1, APX62244.1, APX62675.1, APX62676.1, mscL, typA, xanP, rsmC, APX63614.1
Potassium ion transport, and Helicase/UvrB, N-terminal: kup, hslO, APX61741.1, priA, APX61745.1, APX61847.1, APX62675.1, APX62676.1
Mixed, incl. Xanthine transport, and Positive regulation of secretion: mscL, typA, xanP, rsmC, APX63614.1
Mixed, incl. Translation regulation, and Protein catabolic process: APX62014.1, ihfA, ate, aat, APX62114.1, tesA, APX62227.1, APX62228.1, APX62679.1, APX62684.1, clpS, clpA, APX62687.1, APX63100.1, APX63102.1, ihfB, hfq, APX63208.1, csrA, APX63257.1, APX63258.1, APX63345.1, APX63346.1, hda, APX63348.1, APX63802.1, APX63803.1
Mixed, incl. Protein catabolic process, and Pectin lyase fold/virulence factor: ate, aat, APX62114.1, tesA, APX62227.1, APX62228.1, APX62679.1, APX62684.1, clpS, clpA, APX62687.1, APX63345.1, APX63346.1, hda, APX63348.1, APX63802.1, APX63803.1
Mixed, incl. Leucyltransferase activity, and FtsK gamma domain: ate, aat, APX62114.1, APX62679.1, APX62684.1, clpS, clpA, APX62687.1, APX63802.1, APX63803.1
Leucyltransferase activity, and FtsK gamma domain: ate, aat, APX62114.1, APX63802.1, APX63803.1
Mixed, incl. Clp, repeat (R) domain, and Ribosomal protein L7/L12, C-terminal/adaptor protein ClpS-like: APX62679.1, APX62684.1, clpS, clpA, APX62687.1
Mixed, incl. Pectin lyase fold/virulence factor, and AI-2E family transporter: tesA, APX62227.1, APX62228.1, APX63345.1, APX63346.1, hda, APX63348.1
Translation regulation, and LSM domain superfamily: ihfA, APX63100.1, APX63102.1, ihfB, hfq, csrA
Mixed, incl. tRNA synthetases class I (W and Y), and Metallopeptidase activity: APX61631.1, APX61632.1, trpS, APX62240.1, APX62241.1
Mixed, incl. 50S ribosomal protein L30e-like, and Sigma-70 region 2: APX63339.1, APX63341.1, APX63342.1, APX63343.1, APX63344.1
Mixed, incl. Zinc-binding ribosomal protein, and Translation protein SH3-like domain superfamily: rpmF, rpmA, rplU, rplQ, rplS
Mostly uncharacterized, incl. Channel activity, and SPOR domain: APX61528.1, APX61535.1, APX61537.1, APX61538.1, APX61539.1, APX61540.1, dsbB, APX61604.1, APX61605.1, APX61728.1, APX61730.1, APX61758.1, APX61760.1, APX61845.1, APX61889.1, APX61890.1, APX62028.1, APX62029.1, APX62104.1, APX62115.1, APX62192.1, APX62193.1, APX62298.1, APX62324.1, APX62428.1, APX62519.1, APX62520.1, APX62544.1, APX62583.1, APX62666.1, APX62667.1, APX62668.1, APX62895.1, APX63023.1, APX63024.1, APX63064.1, APX63065.1, APX63067.1, APX63068.1, APX63069.1, APX63310.1, APX63452.1, APX63458.1, APX63459.1, APX63461.1, APX63463.1, APX63464.1, APX63465.1, APX63654.1, APX63661.1, APX63900.1, APX63901.1, APX63973.1, APX63974.1, APX64039.1, APX64164.1
Mostly uncharacterized, incl. Channel activity, and SPOR domain: APX61528.1, APX61535.1, APX61537.1, APX61538.1, APX61539.1, APX61540.1, dsbB, APX61604.1, APX61605.1, APX61728.1, APX61730.1, APX61758.1, APX61760.1, APX61845.1, APX61889.1, APX61890.1, APX62028.1, APX62029.1, APX62104.1, APX62115.1, APX62192.1, APX62193.1, APX62298.1, APX62324.1, APX62428.1, APX62519.1, APX62520.1, APX62544.1, APX62583.1, APX62666.1, APX62667.1, APX62668.1, APX62895.1, APX63023.1, APX63024.1, APX63310.1, APX63452.1, APX63458.1, APX63459.1, APX63461.1, APX63463.1, APX63464.1, APX63465.1, APX63654.1, APX63661.1, APX63900.1, APX63901.1, APX63973.1, APX63974.1, APX64039.1, APX64164.1
Mostly uncharacterized, incl. Channel activity, and SPOR domain: APX61528.1, APX61535.1, APX61537.1, APX61538.1, APX61539.1, APX61540.1, dsbB, APX61604.1, APX61605.1, APX61728.1, APX61730.1, APX61758.1, APX61760.1, APX61845.1, APX61889.1, APX61890.1, APX62028.1, APX62029.1, APX62104.1, APX62115.1, APX62192.1, APX62193.1, APX62298.1, APX62324.1, APX62428.1, APX62519.1, APX62520.1, APX62544.1, APX62583.1, APX62666.1, APX62667.1, APX62668.1, APX62895.1, APX63023.1, APX63024.1, APX63310.1, APX63452.1, APX63654.1, APX63661.1, APX63900.1, APX63901.1, APX63973.1, APX63974.1, APX64039.1, APX64164.1
Mostly uncharacterized, incl. Channel activity, and SPOR domain: APX61528.1, APX61535.1, APX61537.1, APX61604.1, APX61605.1, APX61728.1, APX61730.1, APX61758.1, APX61760.1, APX61845.1, APX61889.1, APX61890.1, APX62028.1, APX62029.1, APX62104.1, APX62115.1, APX62192.1, APX62193.1, APX62298.1, APX62324.1, APX62428.1, APX62519.1, APX62520.1, APX62544.1, APX62583.1, APX62666.1, APX62667.1, APX62668.1, APX62895.1, APX63023.1, APX63024.1, APX63310.1, APX63452.1, APX63654.1, APX63661.1, APX63973.1, APX63974.1, APX64039.1, APX64164.1
Mostly uncharacterized, incl. TAM protein secretion complex, and Putative general bacterial porin: APX61528.1, APX61604.1, APX61605.1, APX61728.1, APX61730.1, APX61758.1, APX61760.1, APX61845.1, APX61889.1, APX61890.1, APX62104.1, APX62115.1, APX62193.1, APX62324.1, APX62519.1, APX62520.1, APX62666.1, APX62667.1, APX62668.1, APX62895.1, APX63023.1, APX63024.1, APX63310.1, APX63452.1, APX63654.1, APX63661.1, APX63973.1, APX63974.1, APX64039.1, APX64164.1
Mostly uncharacterized, incl. TAM protein secretion complex, and Putative general bacterial porin: APX61528.1, APX61604.1, APX61605.1, APX61728.1, APX61730.1, APX61845.1, APX61889.1, APX61890.1, APX62104.1, APX62115.1, APX62193.1, APX62324.1, APX62668.1, APX62895.1, APX63023.1, APX63024.1, APX63310.1, APX63452.1, APX63654.1, APX63661.1, APX63973.1, APX63974.1, APX64039.1, APX64164.1
Mixed, incl. TAM protein secretion complex, and SPOR domain: APX61528.1, APX61728.1, APX61730.1, APX61845.1, APX62193.1, APX62324.1, APX62895.1, APX63023.1, APX63024.1, APX63310.1, APX63654.1
Mixed, incl. SPOR domain, and SCP2 sterol-binding domain superfamily: APX61528.1, APX61845.1, APX62324.1, APX63310.1, APX63654.1
Mixed, incl. Putative general bacterial porin, and START-like domain superfamily: APX61604.1, APX61605.1, APX61889.1, APX61890.1, APX62104.1, APX62115.1, APX63452.1, APX63661.1, APX64039.1, APX64164.1
Mixed, incl. START-like domain superfamily, and ATPase-coupled cation transmembrane transporter activity: APX61889.1, APX61890.1, APX62104.1, APX63661.1, APX64164.1
Putative general bacterial porin, and Outer membrane porin, bacterial: APX61604.1, APX61605.1, APX62115.1, APX63452.1, APX64039.1
Mixed, incl. SPOR domain, and Protein of unknown function DUF2798: APX61535.1, APX61537.1, APX62028.1, APX62029.1, APX62428.1
Mixed, incl. YgfB-like, and Iron-type alcohol dehydrogenase-like: APX63458.1, APX63459.1, APX63461.1, APX63463.1, APX63464.1, APX63465.1
